Receptor: TFR2
Organism: Sus scrofa

Ligands in cell-cell communication lists:
1. RGMA: listed by ConnectomeDB2025; inferred from the human pair; PMID 22728873
2. TF (Serotransferrin): listed by ConnectomeDB2025; inferred from the human pair; PMID 11027676